EMBL GEMs Idiomarina piscisalsi 10PY1A: genome-scale metabolic model of Idiomarina piscisalsi 10PY1A
Built automatically with CarveMe from the RefSeq genome (Machado et al. 2018, PMID 30192979).

The model has 1513 reactions, 1136 metabolites and 612 genes. Metabolites by compartment: cytosol 736, periplasm 237, extracellular space 163.
The model file names no subsystems; reactions are grouped by the subsystem or pathway that their identifiers have in BiGG, VMH, KEGG or MetaCyc, so a group may be only a fragment of its pathway.

Subsystems (reactions, genes):
- Glycerophospholipid metabolism: 169, 17
- Exchange and demand reactions: 158, 0
- Transport, Outer Membrane Porin: 127, 4
- Cofactor and Prosthetic Group Biosynthesis: 125, 116
- Transport, Inner Membrane: 115, 18
- Cell Envelope Biosynthesis: 101, 36
- Nucleotide Salvage Pathway: 92, 57
- Membrane Lipid Metabolism: 59, 26
- Alternate Carbon Metabolism: 39, 37
- Transport: 34, 27
- Transport, extracellular: 32, 21
- Inorganic Ion Transport and Metabolism: 32, 21
- Arginine and proline metabolism: 28, 24
- Murein Recycling: 25, 16
- Purine and Pyrimidine Biosynthesis: 22, 23
- Tyrosine, Tryptophan, and Phenylalanine Metabolism: 19, 17
- Lipopolysaccharide Biosynthesis / Recycling: 19, 14
- Oxidative Phosphorylation: 18, 23
- Transport, Outer Membrane: 17, 6
- Methionine Metabolism: 17, 12
- Glycolysis / Gluconeogenesis: 15, 17
- Histidine metabolism: 14, 15
- Valine, leucine, and isoleucine metabolism: 12, 7
- Murein Biosynthesis: 12, 7
- Reactions with no subsystem: 12, 9
- Citric Acid Cycle: 11, 18
- Cysteine Metabolism: 11, 17
- Threonine and Lysine Metabolism: 11, 12
- Folate Metabolism: 9, 9
- Glycine and Serine Metabolism: 9, 9
- Alanine and Aspartate Metabolism: 7, 7
- Amino acids and related molecules: 7, 4
- Pentose phosphate pathway: 7, 5
- Glutamate metabolism: 7, 9
- Lysine metabolism: 6, 4
- Fatty Acid Metabolism: 6, 5
- Anaplerotic Reactions: 6, 8
- Nucleotides and nucleic acids: 5, 1
- NAD Metabolism: 5, 2
- Aromatic Compounds Degradation, B Ketoadipate pathway: 4, 1
- Pyruvate metabolism: 4, 5
- Amino Acid Metabolism: 4, 4
- Nitrogen metabolism: 4, 1
- Aromatic Compound degradation: 3, 1
- Nucleotide Metabolism: 3, 2
- Energy Metabolism: 3, 1
- Glycine, serine, alanine, and threonine metabolism: 3, 3
- Methylglyoxal Metabolism: 3, 4
- Lipids: 2, 1
- Fatty Acid Degradation: 2, 2
- Vitamins and Cofactor Biosynthesis: 2, 2
- Propanoate metabolism: 2, 3
- TCA cycle: 2, 1
- Redox Metabolism: 2, 2
- Glycine, serine and threonine metabolism: 2, 2
- Other Amino Acid Metabolism: 2, 3
- Nucleotides: 2, 1
- Putative Transporters: 2, 1
- Riboflavin metabolism: 2, 2
- Fructose and mannose metabolism: 2, 2
- Galactose metabolism: 2, 0
- Carbohydrates and related molecules: 2, 1
- Biomass and maintenance functions: 2, 3
- Gluconeogenesis: 2, 2
- Benzoate degradation: 1, 0
- Aminosugars metabolism: 1, 0
- Thiamine metabolism: 1, 0
- Purine metabolism: 1, 0
- Alternate Carbon and Nitrogen source, Amines and Polyamines Metabolism: 1, 1
- Pyrimidine metabolism: 1, 0
- UTP/CTP de novo Synthesis: 1, 0
- Tetrahydrobiopterin: 1, 0
- Valine, leucine and isoleucine degradation: 1, 0
- Fatty acid activation: 1, 0
- Iron uptake and metabolism: 1, 3
- Membrane Metabolism: 1, 0
- Glycerolipid metabolism: 1, 1
- Glyoxylate and dicarboxylate metabolism: 1, 1
- Butanoate metabolism: 1, 1
- Citrate cycle (TCA cycle): 1, 1
- Channel-type facilitator: 1, 4
- Polyprenyl Metabolism: 1, 1
- Respiratory chain: 1, 1
- Nicotinate and nicotinamide metabolism: 1, 1
- Other: 1, 0
- Nitrite metabolism: 1, 1
- Glutathione metabolism: 1, 0
- Homogentisate Pathway: 1, 1
- Alanine, aspartate and glutamate metabolism: 1, 0
- Oxidoreduction of electron transfer metabolites: 1, 1
- Phosphate and sulfur: 1, 1
- Sulfur metabolism: 1, 0
- Cofactor and Prosthetic Group Metabolism: 1, 5
- Aminosugar metabolism: 1, 1

Biomass reaction Biomass reaction: 0.000215957 10-Formyltetrahydrofolate + 0.497466 L-Alanine + 0.000215957 S-Adenosyl-L-methionine + 0.286451 L-Arginine + 0.233442 L-Asparagine + 0.233442 L-Aspartate + 52.4155 ATP + 0.00504062 Calcium + 0.00504062 Chloride + 0.000557809 Coenzyme A + 9.68419e-05 Co2+ + 0.129292 CTP + 0.000686609 Cu2+ + 0.0886878 L-Cysteine + 0.0253397 DATP + 0.0261638 DCTP + 0.0261638 DGTP + 0.0253397 DTTP + 0.000215957 Flavin adenine dinucleotide oxidized + 0.00650293 Fe2+ + 0.00756142 Fe3+ + 0.254849 L-Glutamine + 0.254849 L-Glutamate + 0.59329 Glycine + 0.208303 GTP + 47.0666 H2O + 0.0917461 L-Histidine + 0.281354 L-Isoleucine + 0.189029 Potassium + 0.436303 L-Leucine + 0.332324 L-Lysine + 0.148832 L-Methionine + 0.00840103 Magnesium + 0.000215957 5,10-Methylenetetrahydrofolate + 0.000669178 Mn2+ + 9.68419e-05 Menaquinol 8 + 0.00177318 Nicotinamide adenine dinucleotide + 0.000432883 Nicotinamide adenine dinucleotide phosphate + 0.179414 L-Phenylalanine + 0.214074 L-Proline + 0.000215957 Pyridoxal 5'-phosphate + 0.000215957 Riboflavin + 0.208977 L-Serine + 0.004201 Sulfate + 0.000215957 5,6,7,8-Tetrahydrofolate + 0.000215957 Thiamine diphosphate + 0.245675 L-Threonine + 0.0550478 L-Tryptophan + 0.133541 L-Tyrosine + 0.0968419 Undecaprenyl-diphospho-N-acetylmuramoyl-(N-acetylglucosamine)-L-ala-D-glu-meso-2,6-diaminopimeloyl-D-ala-D-ala + 0.139553 UTP + 0.409798 L-Valine + 0.000330231 Zinc => 52.2462 ADP + 52.2462 H+ + 52.242 Phosphate + 0.749462 Diphosphate